PlantSEED subsystem: Pyrimidine de novo biosynthesis

Organism: Capsella grandiflora. PlantSEED functional roles with their genes and reactions; genes were assigned by protein similarity to curated Arabidopsis enzymes.

Carbonic anhydrase (EC 4.2.1.1)
  genes: Cagra.1561s0015.1, Cagra.3166s0077.1
  H+ + H2CO3 <=> H2O + CO2
Apyrase, ATP-diphosphatase (EC 3.6.1.5)
  genes: Cagra.4031s0059.1, Cagra.0906s0023.1
  H2O + CDP => Phosphate + CMP + H+
  H2O + TTP => Phosphate + H+ + dTDP
  H2O + CTP => Phosphate + H+ + CDP
  H2O + UTP => Phosphate + UDP + H+
  H2O + UDP => Phosphate + H+ + UMP
  H2O + dTDP => Phosphate + H+ + dTMP
Uridine monophosphate/cytidine monophosphate kinase (EC 2.7.4.14)
  genes: Cagra.3924s0013.1
  ATP + UMP <=> ADP + UDP
  ATP + CMP <=> ADP + CDP
Nucleoside diphosphate kinase (EC 2.7.4.6)
  genes: Cagra.6197s0006.1, Cagra.6197s0005.1, Cagra.11531s0001.1, Cagra.0248s0013.1, Cagra.3839s0012.1, Cagra.1226s0054.1
  ATP + dCDP <=> ADP + dCTP
  ATP + dTDP <=> ADP + TTP
  ATP + GDP <=> ADP + GTP
  ATP + dUDP <=> ADP + dUTP
  ATP + CDP <=> ADP + CTP
  ATP + UDP <=> ADP + UTP
  ATP + dADP <=> ADP + dATP
  ATP + dGDP <=> ADP + dGTP
5'-nucleotidase (EC 3.1.3.5)
  genes: Cagra.2692s0026.1, Cagra.2641s0002.1, Cagra.1013s0018.1
  H2O + Nicotinamide ribonucleotide <=> Phosphate + N-Ribosylnicotinamide
  H2O + CMP => Phosphate + Cytidine
  H2O + UMP => Phosphate + Uridine
Carbamoyl-phosphate synthase large chain (EC 6.3.5.5)
  genes: Cagra.5647s0022.1
  H2O + 2 ATP + L-Glutamine + H2CO3 <=> 2 ADP + Phosphate + L-Glutamate + 2 H+ + Carbamoylphosphate
Carbamoyl-phosphate synthase small chain (EC 6.3.5.5)
  genes: Cagra.11216s0004.1
  H2O + 2 ATP + L-Glutamine + H2CO3 <=> 2 ADP + Phosphate + L-Glutamate + 2 H+ + Carbamoylphosphate
Aspartate carbamoyltransferase (EC 2.1.3.2)
  genes: Cagra.0316s0031.1
  L-Aspartate + Carbamoylphosphate <=> Phosphate + H+ + N-Carbamoyl-L-aspartate
Orotidine 5'-phosphate decarboxylase (EC 4.1.1.23)
  genes: Cagra.0562s0039.1
  H+ + Orotidylic acid => CO2 + UMP
Uridine nucleosidase (EC 3.2.2.3)
  genes: Cagra.0228s0019.1
  H2O + Uridine => Uracil + beta-D-Ribofuranose
Uracil phosphoribosyltransferase (EC 2.4.2.9)
  genes: Cagra.2252s0021.1
  PPi + UMP <=> Uracil + PRPP
Orotate phosphoribosyltransferase (EC 2.4.2.10)
  genes: Cagra.0562s0039.1
  PPi + Orotidylic acid <=> PRPP + Orotate
Ribonucleotide reductase of class Ia (aerobic), alpha subunit (EC 1.17.4.1)
  genes: Cagra.2374s0031.1, Cagra.0076s0001.1
  H2O + dUTP + Ox-Thioredoxin <=> UTP + Red-Thioredoxin
  H2O + dCTP + Ox-Thioredoxin <=> CTP + Red-Thioredoxin
  H2O + dADP + Ox-Thioredoxin <=> ADP + Red-Thioredoxin
  H2O + dGDP + Ox-Thioredoxin <=> GDP + Red-Thioredoxin
  H2O + dCDP + Ox-Thioredoxin <=> CDP + Red-Thioredoxin
  H2O + dGTP + Ox-Thioredoxin <=> GTP + Red-Thioredoxin
  H2O + dUDP + Ox-Thioredoxin <=> UDP + Red-Thioredoxin
  H2O + dATP + Ox-Thioredoxin <=> ATP + Red-Thioredoxin
Ribonucleotide reductase of class Ia (aerobic), beta subunit (EC 1.17.4.1)
  genes: Cagra.0026s0078.1, Cagra.5650s0001.1
  H2O + dUTP + Ox-Thioredoxin <=> UTP + Red-Thioredoxin
  H2O + dCTP + Ox-Thioredoxin <=> CTP + Red-Thioredoxin
  H2O + dADP + Ox-Thioredoxin <=> ADP + Red-Thioredoxin
  H2O + dGDP + Ox-Thioredoxin <=> GDP + Red-Thioredoxin
  H2O + dCDP + Ox-Thioredoxin <=> CDP + Red-Thioredoxin
  H2O + dGTP + Ox-Thioredoxin <=> GTP + Red-Thioredoxin
  H2O + dUDP + Ox-Thioredoxin <=> UDP + Red-Thioredoxin
  H2O + dATP + Ox-Thioredoxin <=> ATP + Red-Thioredoxin
Deoxycytidine monophosphate deaminase (EC 3.5.4.12)
  genes: Cagra.0134s0003.1
  H2O + H+ + dCMP => NH3 + dUMP
Thymidylate synthase (EC 2.1.1.45)
  genes: Cagra.2350s0006.1, Cagra.0808s0008.1, Cagra.7793s0004.1
  5-10-Methylenetetrahydrofolate + dUMP => dTMP + Dihydrofolate
Thymidylate kinase (EC 2.7.4.9)
  genes: Cagra.1317s0070.1
  ATP + dTMP <=> ADP + dTDP
CTP synthase (EC 6.3.4.2)
  genes: Cagra.1508s0116.1, Cagra.7519s0001.1, Cagra.4169s0001.1, Cagra.5641s0031.1, Cagra.0753s0026.1
  H2O + ATP + L-Glutamine + UTP <=> ADP + Phosphate + L-Glutamate + CTP + 2 H+
Deoxyuridine 5'-triphosphate nucleotidohydrolase (EC 3.6.1.23)
  genes: Cagra.0448s0034.1
  H2O + dUTP => PPi + H+ + dUMP
Dihydroorotate dehydrogenase [quinone] (EC 1.3.5.2)
  genes: Cagra.4348s0007.1
  S-Dihydroorotate + Ubiquinone-8 => Orotate + Ubiquinol-8

Class: Energy; Nucleic acids

MetaCyc pathways covered: UMP biosynthesis I